A KEGG organism pathway
Organism: Achromobacter insolitus (Prokaryotes > Bacteria > Betaproteobacteria > Achromobacter)
Derived from the reference map by orthology, which does not show that the pathway is active here.

## Reaction sequence 1
1) L-Glutamate => gamma-L-Glutamyl-L-cysteine. ATP + L-Glutamate + L-Cysteine <=> ADP + Orthophosphate + gamma-L-Glutamyl-L-cysteine (R00894, EC 6.3.2.2). Catalysed by glutamate---cysteine ligase: BUW96_27985; glutamate---cysteine ligase / carboxylate-amine ligase: BUW96_23750.
2) gamma-L-Glutamyl-L-cysteine => Glutathione. ATP + gamma-L-Glutamyl-L-cysteine + Glycine <=> ADP + Orthophosphate + Glutathione (R00497, EC 6.3.2.3). Catalysed by glutathione synthase: BUW96_01705.

## Further reactions
- 5-Oxoproline => L-Glutamate. ATP + 5-Oxoproline + 2 H2O <=> ADP + Orthophosphate + L-Glutamate (R00251, EC 3.5.2.9). Catalysed by 5-oxoprolinase (ATP-hydrolysing): BUW96_06830; 5-oxoprolinase (ATP-hydrolysing) subunit A: BUW96_28070.
- NADPH + Glutathione disulfide => NADP+ + Glutathione. 2 Glutathione + NADP+ <=> Glutathione disulfide + NADPH + H+ (R00115, EC 1.8.1.7). Catalysed by glutathione reductase (NADPH): BUW96_02240.
- Glutathione => Glutathione disulfide. Hydrogen peroxide + 2 Glutathione <=> Glutathione disulfide + 2 H2O (R00274, EC 1.11.1.9). Catalysed by glutathione peroxidase: BUW96_04385.
- Glutathione => Cys-Gly + L-Glutamate. Glutathione + H2O <=> Cys-Gly + L-Glutamate (R00494, EC 3.4.19.13). Catalysed by gamma-glutamyltranspeptidase / glutathione hydrolase: BUW96_03455, BUW96_12595, BUW96_12700, BUW96_21105, BUW96_29250, BUW96_21825, BUW96_14210, BUW96_19155.
- Cys-Gly => Glycine + L-Cysteine. Cys-Gly + H2O <=> L-Cysteine + Glycine (R00899, EC 3.4.11.1, 3.4.11.2). Catalysed by leucyl aminopeptidase: BUW96_18560; aminopeptidase N: BUW96_00230.
- Glutathione + L-Amino acid => (5-L-Glutamyl)-L-amino acid + Cys-Gly. Glutathione + L-Amino acid <=> Cys-Gly + (5-L-Glutamyl)-L-amino acid (R01262, EC 2.3.2.2). Catalysed by gamma-glutamyltranspeptidase / glutathione hydrolase: BUW96_03455, BUW96_12595, BUW96_12700, BUW96_21105, BUW96_29250, BUW96_21825, BUW96_14210, BUW96_19155.
- RX + Glutathione => R-S-Glutathione. RX + Glutathione <=> Halide + R-S-Glutathione (R03522, EC 2.5.1.18). Catalysed by glutathione S-transferase: BUW96_00315, BUW96_02180, BUW96_07985, BUW96_10420, BUW96_05795, BUW96_06410, BUW96_15880, BUW96_16000, BUW96_28970, BUW96_24995, BUW96_14295, BUW96_14325, BUW96_12905, BUW96_13230, BUW96_26635.
- R-S-Glutathione => R-S-Cysteinylglycine + L-Glutamate. R-S-Glutathione + H2O <=> R-S-Cysteinylglycine + L-Glutamate (R03916, EC 2.3.2.2). Catalysed by gamma-glutamyltranspeptidase / glutathione hydrolase: BUW96_03455, BUW96_12595, BUW96_12700, BUW96_21105, BUW96_29250, BUW96_21825, BUW96_14210, BUW96_19155.
- R-S-Cysteinylglycine => S-Substituted L-cysteine + Glycine. R-S-Cysteinylglycine + H2O <=> S-Substituted L-cysteine + Glycine (R04951, EC 3.4.11.1, 3.4.11.2). Catalysed by leucyl aminopeptidase: BUW96_18560; aminopeptidase N: BUW96_00230.
- Glutathione <=> Cys-Gly + 5-Oxoproline (R11861, EC 4.3.2.7). Catalysed by glutathione-specific gamma-glutamylcyclotransferase: BUW96_21055, BUW96_21560.
- Glutathione => Glutathione disulfide. 2 Glutathione + ROOH <=> Glutathione disulfide + H2O + ROH (R12578, EC 1.11.1.27). Catalysed by glutathione-dependent peroxiredoxin: BUW96_07000; glutaredoxin/glutathione-dependent peroxiredoxin: BUW96_14630.
- NADP+ => NADPH. Isocitrate + NADP+ <=> 2-Oxoglutarate + CO2 + NADPH + H+ (R00267, EC 1.1.1.42). Catalysed by isocitrate dehydrogenase: BUW96_05465, BUW96_20320.
- Putrescine => Spermidine. S-Adenosylmethioninamine + Putrescine <=> 5'-Methylthioadenosine + Spermidine (R01920, EC 2.5.1.16). Catalysed by spermidine synthase: BUW96_01825, BUW96_11170, BUW96_27025, BUW96_05980.
- Cadaverine => Aminopropylcadaverine. S-Adenosylmethioninamine + Cadaverine <=> 5'-Methylthioadenosine + Aminopropylcadaverine (R08359, EC 2.5.1.16). Catalysed by spermidine synthase: BUW96_01825, BUW96_11170, BUW96_27025, BUW96_05980.

This pathway is Glutathione metabolism - Achromobacter insolitus.
KEGG pathway ais00480
Class: Metabolism > Metabolism of other amino acids

## Modules complete in this genome
- Glutathione biosynthesis, glutamate => glutathione (M00118)
